A KEGG organism pathway
Organism: Apis cerana (Asiatic honeybee) (Eukaryotes > Animals > Insects > Hymenoptera)
Genes are placed on KEGG's reference pathway by orthology. The organism may not use every step.

## Reactions
- 2-Oxo-3-hydroxy-4-phosphobutanoate <=> O-Phospho-4-hydroxy-L-threonine. O-Phospho-4-hydroxy-L-threonine + 2-Oxoglutarate <=> 2-Oxo-3-hydroxy-4-phosphobutanoate + L-Glutamate (R05085, EC 2.6.1.52). Catalysed by phosphoserine aminotransferase: 107998640.
- Pyridoxine phosphate => Pyridoxal phosphate. Pyridoxine phosphate + Oxygen <=> Hydrogen peroxide + Pyridoxal phosphate (R00278, EC 1.4.3.5). Catalysed by pyridoxamine 5'-phosphate oxidase: 108002612, 108004053.
- Pyridoxal => Pyridoxal phosphate. ATP + Pyridoxal <=> ADP + Pyridoxal phosphate (R00174, EC 2.7.1.35). Catalysed by pyridoxine kinase: Pdxk (108003060).
- Pyridoxal phosphate => Pyridoxal. Pyridoxal phosphate + H2O <=> Pyridoxal + Orthophosphate (R00173, EC 3.1.3.74). Catalysed by pyridoxal phosphate phosphatase PHOSPHO2: 107999726.
- Pyridoxine <=> Pyridoxal. Pyridoxine + Oxygen <=> Pyridoxal + Hydrogen peroxide (R01711, EC 1.4.3.5). Catalysed by pyridoxamine 5'-phosphate oxidase: 108002612, 108004053.
- Pyridoxine => Pyridoxine phosphate. ATP + Pyridoxine <=> ADP + Pyridoxine phosphate (R01909, EC 2.7.1.35). Catalysed by pyridoxine kinase: Pdxk.
- Pyridoxine phosphate => Pyridoxine. Pyridoxine + Orthophosphate <=> Pyridoxine phosphate + H2O (R01911, EC 3.1.3.74). Catalysed by pyridoxal phosphate phosphatase PHOSPHO2: 107999726.
- Pyridoxamine phosphate => Pyridoxal phosphate. Pyridoxamine phosphate + H2O + Oxygen <=> Pyridoxal phosphate + Ammonia + Hydrogen peroxide (R00277, EC 1.4.3.5). Catalysed by pyridoxamine 5'-phosphate oxidase: 108002612, 108004053.
- Pyridoxamine <=> Pyridoxal. Pyridoxamine + H2O + Oxygen <=> Pyridoxal + Ammonia + Hydrogen peroxide (R01710, EC 1.4.3.5). Catalysed by pyridoxamine 5'-phosphate oxidase: 108002612, 108004053.
- Pyridoxamine => Pyridoxamine phosphate. ATP + Pyridoxamine <=> ADP + Pyridoxamine phosphate (R02493, EC 2.7.1.35). Catalysed by pyridoxine kinase: Pdxk.
- Pyridoxamine phosphate => Pyridoxamine. Pyridoxamine + Orthophosphate <=> Pyridoxamine phosphate + H2O (R02494, EC 3.1.3.74). Catalysed by pyridoxal phosphate phosphatase PHOSPHO2: 107999726.

The pathway described above: Vitamin B6 metabolism - Apis cerana (Asiatic honeybee)
KEGG pathway acer00750
Class: Metabolism > Metabolism of cofactors and vitamins
